A KEGG organism pathway
Organism: Candidatus Blochmannia ocreatus (nom. nud.) (Prokaryotes > Bacteria > Enterobacteria > Blochmanniella)
Derived from the reference map by orthology, which does not show that the pathway is active here.

Reactions
- D-Fructose 6-phosphate => D-Fructose 1,6-bisphosphate. ATP + D-Fructose 6-phosphate <=> ADP + D-Fructose 1,6-bisphosphate (R00756, EC 2.7.1.11). Catalysed by 6-phosphofructokinase 1: pfkA (M9405_02945).
- D-Fructose 1,6-bisphosphate <=> D-Glyceraldehyde 3-phosphate. D-Fructose 1,6-bisphosphate <=> Glycerone phosphate + D-Glyceraldehyde 3-phosphate (R01068, EC 4.1.2.13). Catalysed by fructose-bisphosphate aldolase, class II: fbaA (M9405_01175).
- D-Glyceraldehyde 3-phosphate <=> Glycerone phosphate (R01015, EC 5.3.1.1). Catalysed by triosephosphate isomerase (TIM): tpiA (M9405_02940).
- D-Fructose 1-phosphate <=> Glycerone phosphate + D-Glyceraldehyde (R02568, EC 4.1.2.13). Catalysed by fructose-bisphosphate aldolase, class II: fbaA.
- D-Mannose => D-Mannose 6-phosphate. Protein N(pi)-phospho-L-histidine + D-Mannose <=> Protein histidine + D-Mannose 6-phosphate (R02630, EC 2.7.1.191). Catalysed by mannose PTS system EIIAB component: manX (M9405_02150); mannose PTS system EIIC component: M9405_02155; mannose PTS system EIID component: M9405_02160.

This pathway is Fructose and mannose metabolism - Candidatus Blochmannia ocreatus (nom. nud.).
KEGG pathway bocr00051
Class: Metabolism > Carbohydrate metabolism
